Organism: Chenopodium quinoa
Source: MapMan bin assignment (PLAZA 5.0)

Genes assigned to this bin (1):
- LOC110701994 (UDP-glycosyltransferase TURAN-like)

MapMan bin: Protein modification > glycosylation > N-linked glycosylation > dolichol-phosphate-linked oligosaccharide precursor assembly > beta-1,4-mannosyl-transferase (ALG1)
Identifier: 18.1.1.4.3
Parent bin: Protein modification > glycosylation > N-linked glycosylation > dolichol-phosphate-linked oligosaccharide precursor assembly
